Keratan sulfate degradation in Homo sapiens (part 2 of 2)
Subsystem of ecHepG2_batch (ecModels, ecHepG2), a genome-scale metabolic model of Homo sapiens. It holds 268 reactions and 13 genes.

140. (No3)
   2.0032e-07 prot_P06865 [extracellular] + pmet_HMR_7399 [lysosome] -> keratan sulfate I, degradation product 20 [lysosome] + N-acetylglucosamine [lysosome]
   Genes: HEXA

141. (arm)
   2 H2O + keratan sulfate I, degradation product 18 -> pmet_HMR_7398  (lysosome)
   Genes: HEXB or HEXD or HEXA

142. (No1)
   2.0032e-07 prot_P07686 [extracellular] + pmet_HMR_7398 [lysosome] -> keratan sulfate I, degradation product 20 [lysosome] + N-acetylglucosamine [lysosome] + sulfate [lysosome]
   Genes: HEXB

143. (No2)
   2.0032e-07 prot_Q8WVB3 [extracellular] + pmet_HMR_7398 [lysosome] -> keratan sulfate I, degradation product 20 [lysosome] + N-acetylglucosamine [lysosome] + sulfate [lysosome]
   Genes: HEXD

144. (No3)
   2.0032e-07 prot_P06865 [extracellular] + pmet_HMR_7398 [lysosome] -> keratan sulfate I, degradation product 20 [lysosome] + N-acetylglucosamine [lysosome] + sulfate [lysosome]
   Genes: HEXA

145. (No2)
   5.1824e-05 prot_P34059 [extracellular] + pmet_HMR_7396 [lysosome] -> galactose [lysosome] + keratan sulfate I, degradation product 18 [lysosome]
   Genes: GALNS

146. (No3)
   1.9069e-06 prot_P16278 [extracellular] + pmet_HMR_7396 [lysosome] -> galactose [lysosome] + keratan sulfate I, degradation product 18 [lysosome]
   Genes: GLB1

147. (No4)
   1.2077e-05 prot_Q99519 [extracellular] + pmet_HMR_7396 [lysosome] -> galactose [lysosome] + keratan sulfate I, degradation product 18 [lysosome]
   Genes: NEU1

148. (No2)
   2.0032e-07 prot_Q8WVB3 [extracellular] + pmet_HMR_7394 [lysosome] -> keratan sulfate I, degradation product 17 [lysosome] + N-acetylglucosamine [lysosome]
   Genes: HEXD

149. (No3)
   2.0032e-07 prot_P06865 [extracellular] + pmet_HMR_7394 [lysosome] -> keratan sulfate I, degradation product 17 [lysosome] + N-acetylglucosamine [lysosome]
   Genes: HEXA

150. (arm)
   2 H2O + keratan sulfate I, degradation product 15 -> pmet_HMR_7395  (lysosome)
   Genes: HEXB or HEXD or HEXA

151. (No1)
   2.0032e-07 prot_P07686 [extracellular] + pmet_HMR_7395 [lysosome] -> keratan sulfate I, degradation product 17 [lysosome] + N-acetylglucosamine [lysosome] + sulfate [lysosome]
   Genes: HEXB

152. (No2)
   2.0032e-07 prot_Q8WVB3 [extracellular] + pmet_HMR_7395 [lysosome] -> keratan sulfate I, degradation product 17 [lysosome] + N-acetylglucosamine [lysosome] + sulfate [lysosome]
   Genes: HEXD

153. (No3)
   2.0032e-07 prot_P06865 [extracellular] + pmet_HMR_7395 [lysosome] -> keratan sulfate I, degradation product 17 [lysosome] + N-acetylglucosamine [lysosome] + sulfate [lysosome]
   Genes: HEXA

154. (No2)
   5.1824e-05 prot_P34059 [extracellular] + pmet_HMR_7392 [lysosome] -> galactose [lysosome] + keratan sulfate I, degradation product 15 [lysosome]
   Genes: GALNS

155. (No3)
   1.9069e-06 prot_P16278 [extracellular] + pmet_HMR_7392 [lysosome] -> galactose [lysosome] + keratan sulfate I, degradation product 15 [lysosome]
   Genes: GLB1

156. (No4)
   1.2077e-05 prot_Q99519 [extracellular] + pmet_HMR_7392 [lysosome] -> galactose [lysosome] + keratan sulfate I, degradation product 15 [lysosome]
   Genes: NEU1

157. (No2)
   2.0032e-07 prot_Q8WVB3 [extracellular] + pmet_HMR_7390 [lysosome] -> keratan sulfate I, degradation product 14 [lysosome] + N-acetylglucosamine [lysosome]
   Genes: HEXD

158. (No3)
   2.0032e-07 prot_P06865 [extracellular] + pmet_HMR_7390 [lysosome] -> keratan sulfate I, degradation product 14 [lysosome] + N-acetylglucosamine [lysosome]
   Genes: HEXA

159. (arm)
   2 H2O + keratan sulfate I, degradation product 12 -> pmet_HMR_7391  (lysosome)
   Genes: HEXB or HEXD or HEXA

160. (No1)
   2.0032e-07 prot_P07686 [extracellular] + pmet_HMR_7391 [lysosome] -> keratan sulfate I, degradation product 14 [lysosome] + N-acetylglucosamine [lysosome] + sulfate [lysosome]
   Genes: HEXB

161. (No2)
   2.0032e-07 prot_Q8WVB3 [extracellular] + pmet_HMR_7391 [lysosome] -> keratan sulfate I, degradation product 14 [lysosome] + N-acetylglucosamine [lysosome] + sulfate [lysosome]
   Genes: HEXD

162. (No3)
   2.0032e-07 prot_P06865 [extracellular] + pmet_HMR_7391 [lysosome] -> keratan sulfate I, degradation product 14 [lysosome] + N-acetylglucosamine [lysosome] + sulfate [lysosome]
   Genes: HEXA

163. (No2)
   5.1824e-05 prot_P34059 [extracellular] + pmet_HMR_7388 [lysosome] -> galactose [lysosome] + keratan sulfate I, degradation product 12 [lysosome]
   Genes: GALNS

164. (No3)
   1.9069e-06 prot_P16278 [extracellular] + pmet_HMR_7388 [lysosome] -> galactose [lysosome] + keratan sulfate I, degradation product 12 [lysosome]
   Genes: GLB1

165. (No4)
   1.2077e-05 prot_Q99519 [extracellular] + pmet_HMR_7388 [lysosome] -> galactose [lysosome] + keratan sulfate I, degradation product 12 [lysosome]
   Genes: NEU1

166. (No2)
   2.0032e-07 prot_Q8WVB3 [extracellular] + pmet_HMR_7386 [lysosome] -> keratan sulfate I, degradation product 11 [lysosome] + N-acetylglucosamine [lysosome]
   Genes: HEXD

167. (No3)
   2.0032e-07 prot_P06865 [extracellular] + pmet_HMR_7386 [lysosome] -> keratan sulfate I, degradation product 11 [lysosome] + N-acetylglucosamine [lysosome]
   Genes: HEXA

168. (arm)
   2 H2O + keratan sulfate I, degradation product 9 -> pmet_HMR_7387  (lysosome)
   Genes: HEXB or HEXD or HEXA

169. (No1)
   2.0032e-07 prot_P07686 [extracellular] + pmet_HMR_7387 [lysosome] -> keratan sulfate I, degradation product 11 [lysosome] + N-acetylglucosamine [lysosome] + sulfate [lysosome]
   Genes: HEXB

170. (No2)
   2.0032e-07 prot_Q8WVB3 [extracellular] + pmet_HMR_7387 [lysosome] -> keratan sulfate I, degradation product 11 [lysosome] + N-acetylglucosamine [lysosome] + sulfate [lysosome]
   Genes: HEXD

171. (No3)
   2.0032e-07 prot_P06865 [extracellular] + pmet_HMR_7387 [lysosome] -> keratan sulfate I, degradation product 11 [lysosome] + N-acetylglucosamine [lysosome] + sulfate [lysosome]
   Genes: HEXA

172. (No2)
   5.1824e-05 prot_P34059 [extracellular] + pmet_HMR_7384 [lysosome] -> galactose [lysosome] + keratan sulfate I, degradation product 9 [lysosome]
   Genes: GALNS

173. (No3)
   1.9069e-06 prot_P16278 [extracellular] + pmet_HMR_7384 [lysosome] -> galactose [lysosome] + keratan sulfate I, degradation product 9 [lysosome]
   Genes: GLB1

174. (No4)
   1.2077e-05 prot_Q99519 [extracellular] + pmet_HMR_7384 [lysosome] -> galactose [lysosome] + keratan sulfate I, degradation product 9 [lysosome]
   Genes: NEU1

175. (No2)
   2.0032e-07 prot_Q8WVB3 [extracellular] + pmet_HMR_7383 [lysosome] -> keratan sulfate I, degradation product 8 [lysosome] + 2 N-acetylglucosamine [lysosome]
   Genes: HEXD

176. (No3)
   2.0032e-07 prot_P06865 [extracellular] + pmet_HMR_7383 [lysosome] -> keratan sulfate I, degradation product 8 [lysosome] + 2 N-acetylglucosamine [lysosome]
   Genes: HEXA

177. (arm)
   3 H2O + keratan sulfate I, degradation product 6 -> pmet_HMR_7382  (lysosome)
   Genes: HEXB or HEXD or HEXA

178. (No1)
   2.0032e-07 prot_P07686 [extracellular] + pmet_HMR_7382 [lysosome] -> keratan sulfate I, degradation product 8 [lysosome] + 2 N-acetylglucosamine [lysosome] + sulfate [lysosome]
   Genes: HEXB

179. (No2)
   2.0032e-07 prot_Q8WVB3 [extracellular] + pmet_HMR_7382 [lysosome] -> keratan sulfate I, degradation product 8 [lysosome] + 2 N-acetylglucosamine [lysosome] + sulfate [lysosome]
   Genes: HEXD

180. (No3)
   2.0032e-07 prot_P06865 [extracellular] + pmet_HMR_7382 [lysosome] -> keratan sulfate I, degradation product 8 [lysosome] + 2 N-acetylglucosamine [lysosome] + sulfate [lysosome]
   Genes: HEXA

181. (No2)
   5.1824e-05 prot_P34059 [extracellular] + pmet_HMR_7380 [lysosome] -> 2 galactose [lysosome] + keratan sulfate I, degradation product 6 [lysosome]
   Genes: GALNS

182. (No3)
   1.9069e-06 prot_P16278 [extracellular] + pmet_HMR_7380 [lysosome] -> 2 galactose [lysosome] + keratan sulfate I, degradation product 6 [lysosome]
   Genes: GLB1

183. (No4)
   1.2077e-05 prot_Q99519 [extracellular] + pmet_HMR_7380 [lysosome] -> 2 galactose [lysosome] + keratan sulfate I, degradation product 6 [lysosome]
   Genes: NEU1

184. (No2)
   5.1824e-05 prot_P34059 [extracellular] + pmet_HMR_7379 [lysosome] -> keratan sulfate I, degradation product 5 [lysosome] + sulfate [lysosome]
   Genes: GALNS

185. (No3)
   1.9069e-06 prot_P16278 [extracellular] + pmet_HMR_7379 [lysosome] -> keratan sulfate I, degradation product 5 [lysosome] + sulfate [lysosome]
   Genes: GLB1

186. (No4)
   1.2077e-05 prot_Q99519 [extracellular] + pmet_HMR_7379 [lysosome] -> keratan sulfate I, degradation product 5 [lysosome] + sulfate [lysosome]
   Genes: NEU1

187. (No2)
   5.1824e-05 prot_P34059 [extracellular] + pmet_HMR_7378 [lysosome] -> keratan sulfate I, degradation product 4 [lysosome] + N-acetylneuraminate [lysosome]
   Genes: GALNS

188. (No3)
   1.9069e-06 prot_P16278 [extracellular] + pmet_HMR_7378 [lysosome] -> keratan sulfate I, degradation product 4 [lysosome] + N-acetylneuraminate [lysosome]
   Genes: GLB1

189. (No4)
   1.2077e-05 prot_Q99519 [extracellular] + pmet_HMR_7378 [lysosome] -> keratan sulfate I, degradation product 4 [lysosome] + N-acetylneuraminate [lysosome]
   Genes: NEU1

190. (No2)
   1.6244e-05 prot_P04066 [extracellular] + pmet_HMR_7375 [lysosome] -> 6-deoxy-L-galactose [lysosome] + keratan sulfate I, degradation product 1 [lysosome]
   Genes: FUCA1

191. (arm)
   H2O + keratan sulfate II (core 2-linked) -> pmet_HMR_7455  (lysosome)
   Genes: CTSA or GALNS or GLB1 or NEU1

192. (No1)
   1.5632e-07 prot_P10619 [extracellular] + pmet_HMR_7455 [lysosome] -> keratan sulfate II (core 2-linked), degradation product 1 [lysosome] + N-acetylneuraminate [lysosome]
   Genes: CTSA

193. (arm)
   H2O + keratan sulfate II (core 2-linked), degradation product 1 -> pmet_HMR_7456  (lysosome)
   Genes: CTSA or GALNS or GLB1 or NEU1

194. (No1)
   1.5632e-07 prot_P10619 [extracellular] + pmet_HMR_7456 [lysosome] -> keratan sulfate II (core 2-linked), degradation product 2 [lysosome] + sulfate [lysosome]
   Genes: CTSA

195. (arm)
   2 H2O + keratan sulfate II (core 2-linked), degradation product 2 -> pmet_HMR_7457  (lysosome)
   Genes: CTSA or GALNS or GLB1 or NEU1

196. (No1)
   1.5632e-07 prot_P10619 [extracellular] + pmet_HMR_7457 [lysosome] -> 2 galactose [lysosome] + keratan sulfate II (core 2-linked), degradation product 3 [lysosome]
   Genes: CTSA

197. (No1)
   H2O [lysosome] + keratan sulfate II (core 2-linked), degradation product 3 [lysosome] + 0.00018077 prot_P15586 [extracellular] -> keratan sulfate II (core 2-linked), degradation product 4 [lysosome] + sulfate [lysosome]
   Genes: GNS

198. (arm)
   H2O + keratan sulfate II (core 2-linked), degradation product 4 -> pmet_HMR_7460  (lysosome)
   Genes: HEXB or HEXD or HEXA

199. (No1)
   2.0032e-07 prot_P07686 [extracellular] + pmet_HMR_7460 [lysosome] -> keratan sulfate II (core 2-linked), degradation product 5 [lysosome] + N-acetylglucosamine [lysosome]
   Genes: HEXB

200. (arm)
   H2O + keratan sulfate II (core 2-linked), degradation product 5 -> pmet_HMR_7461  (lysosome)
   Genes: CTSA or GALNS or GLB1 or NEU1

201. (No1)
   1.5632e-07 prot_P10619 [extracellular] + pmet_HMR_7461 [lysosome] -> galactose [lysosome] + keratan sulfate II (core 2-linked), degradation product 6 [lysosome]
   Genes: CTSA

202. (arm)
   2 H2O + keratan sulfate II (core 2-linked), degradation product 6 -> pmet_HMR_7462  (lysosome)
   Genes: HEXB or HEXD or HEXA

203. (No1)
   2.0032e-07 prot_P07686 [extracellular] + pmet_HMR_7462 [lysosome] -> keratan sulfate II (core 2-linked), degradation product 8 [lysosome] + N-acetylglucosamine [lysosome] + sulfate [lysosome]
   Genes: HEXB

204. (arm)
   H2O + keratan sulfate II (core 2-linked), degradation product 8 -> pmet_HMR_7465  (lysosome)
   Genes: CTSA or GALNS or GLB1 or NEU1

205. (No1)
   1.5632e-07 prot_P10619 [extracellular] + pmet_HMR_7465 [lysosome] -> galactose [lysosome] + keratan sulfate II (core 2-linked), degradation product 9 [lysosome]
   Genes: CTSA

206. (arm)
   H2O + keratan sulfate II (core 2-linked), degradation product 9 -> pmet_HMR_7466  (lysosome)
   Genes: HEXB or HEXD or HEXA

207. (No1)
   2.0032e-07 prot_P07686 [extracellular] + pmet_HMR_7466 [lysosome] -> F1alpha [lysosome] + N-acetylglucosamine [lysosome]
   Genes: HEXB

208. (arm)
   F1alpha + H2O -> pmet_HMR_7467  (lysosome)
   Genes: CTSA or GALNS or GLB1 or NEU1

209. (No1)
   1.5632e-07 prot_P10619 [extracellular] + pmet_HMR_7467 [lysosome] -> core 6 [lysosome] + galactose [lysosome]
   Genes: CTSA

210. HMR_7468
   core 6 + H2O -> N-acetylglucosamine + Tn-antigen  (lysosome)

211. (No1)
   Tn-antigen [lysosome] + UDP [lysosome] + 1.7042e-05 prot_P17050 [extracellular] -> L-serine [lysosome] + UDP-N-acetyl-D-galactosamine [lysosome]
   Genes: NAGA

212. (No2)
   5.1824e-05 prot_P34059 [extracellular] + pmet_HMR_7467 [lysosome] -> core 6 [lysosome] + galactose [lysosome]
   Genes: GALNS

213. (No3)
   1.9069e-06 prot_P16278 [extracellular] + pmet_HMR_7467 [lysosome] -> core 6 [lysosome] + galactose [lysosome]
   Genes: GLB1

214. (No4)
   1.2077e-05 prot_Q99519 [extracellular] + pmet_HMR_7467 [lysosome] -> core 6 [lysosome] + galactose [lysosome]
   Genes: NEU1

215. (No2)
   2.0032e-07 prot_Q8WVB3 [extracellular] + pmet_HMR_7466 [lysosome] -> F1alpha [lysosome] + N-acetylglucosamine [lysosome]
   Genes: HEXD

216. (No3)
   2.0032e-07 prot_P06865 [extracellular] + pmet_HMR_7466 [lysosome] -> F1alpha [lysosome] + N-acetylglucosamine [lysosome]
   Genes: HEXA

217. (No2)
   5.1824e-05 prot_P34059 [extracellular] + pmet_HMR_7465 [lysosome] -> galactose [lysosome] + keratan sulfate II (core 2-linked), degradation product 9 [lysosome]
   Genes: GALNS

218. (No3)
   1.9069e-06 prot_P16278 [extracellular] + pmet_HMR_7465 [lysosome] -> galactose [lysosome] + keratan sulfate II (core 2-linked), degradation product 9 [lysosome]
   Genes: GLB1

219. (No4)
   1.2077e-05 prot_Q99519 [extracellular] + pmet_HMR_7465 [lysosome] -> galactose [lysosome] + keratan sulfate II (core 2-linked), degradation product 9 [lysosome]
   Genes: NEU1

220. (No2)
   2.0032e-07 prot_Q8WVB3 [extracellular] + pmet_HMR_7462 [lysosome] -> keratan sulfate II (core 2-linked), degradation product 8 [lysosome] + N-acetylglucosamine [lysosome] + sulfate [lysosome]
   Genes: HEXD

221. (No3)
   2.0032e-07 prot_P06865 [extracellular] + pmet_HMR_7462 [lysosome] -> keratan sulfate II (core 2-linked), degradation product 8 [lysosome] + N-acetylglucosamine [lysosome] + sulfate [lysosome]
   Genes: HEXA

222. (No1)
   H2O [lysosome] + keratan sulfate II (core 2-linked), degradation product 6 [lysosome] + 0.00018077 prot_P15586 [extracellular] -> keratan sulfate II (core 2-linked), degradation product 7 [lysosome] + sulfate [lysosome]
   Genes: GNS

223. (arm)
   H2O + keratan sulfate II (core 2-linked), degradation product 7 -> pmet_HMR_7464  (lysosome)
   Genes: HEXB or HEXD or HEXA

224. (No1)
   2.0032e-07 prot_P07686 [extracellular] + pmet_HMR_7464 [lysosome] -> keratan sulfate II (core 2-linked), degradation product 8 [lysosome] + N-acetylglucosamine [lysosome]
   Genes: HEXB

225. (No2)
   2.0032e-07 prot_Q8WVB3 [extracellular] + pmet_HMR_7464 [lysosome] -> keratan sulfate II (core 2-linked), degradation product 8 [lysosome] + N-acetylglucosamine [lysosome]
   Genes: HEXD

226. (No3)
   2.0032e-07 prot_P06865 [extracellular] + pmet_HMR_7464 [lysosome] -> keratan sulfate II (core 2-linked), degradation product 8 [lysosome] + N-acetylglucosamine [lysosome]
   Genes: HEXA

227. (No2)
   5.1824e-05 prot_P34059 [extracellular] + pmet_HMR_7461 [lysosome] -> galactose [lysosome] + keratan sulfate II (core 2-linked), degradation product 6 [lysosome]
   Genes: GALNS

228. (No3)
   1.9069e-06 prot_P16278 [extracellular] + pmet_HMR_7461 [lysosome] -> galactose [lysosome] + keratan sulfate II (core 2-linked), degradation product 6 [lysosome]
   Genes: GLB1

229. (No4)
   1.2077e-05 prot_Q99519 [extracellular] + pmet_HMR_7461 [lysosome] -> galactose [lysosome] + keratan sulfate II (core 2-linked), degradation product 6 [lysosome]
   Genes: NEU1

230. (No2)
   2.0032e-07 prot_Q8WVB3 [extracellular] + pmet_HMR_7460 [lysosome] -> keratan sulfate II (core 2-linked), degradation product 5 [lysosome] + N-acetylglucosamine [lysosome]
   Genes: HEXD

231. (No3)
   2.0032e-07 prot_P06865 [extracellular] + pmet_HMR_7460 [lysosome] -> keratan sulfate II (core 2-linked), degradation product 5 [lysosome] + N-acetylglucosamine [lysosome]
   Genes: HEXA

232. (arm)
   2 H2O + keratan sulfate II (core 2-linked), degradation product 3 -> pmet_HMR_7459  (lysosome)
   Genes: HEXB or HEXD or HEXA

233. (No1)
   2.0032e-07 prot_P07686 [extracellular] + pmet_HMR_7459 [lysosome] -> keratan sulfate II (core 2-linked), degradation product 5 [lysosome] + N-acetylglucosamine [lysosome] + sulfate [lysosome]
   Genes: HEXB

234. (No2)
   2.0032e-07 prot_Q8WVB3 [extracellular] + pmet_HMR_7459 [lysosome] -> keratan sulfate II (core 2-linked), degradation product 5 [lysosome] + N-acetylglucosamine [lysosome] + sulfate [lysosome]
   Genes: HEXD

235. (No3)
   2.0032e-07 prot_P06865 [extracellular] + pmet_HMR_7459 [lysosome] -> keratan sulfate II (core 2-linked), degradation product 5 [lysosome] + N-acetylglucosamine [lysosome] + sulfate [lysosome]
   Genes: HEXA

236. (No2)
   5.1824e-05 prot_P34059 [extracellular] + pmet_HMR_7457 [lysosome] -> 2 galactose [lysosome] + keratan sulfate II (core 2-linked), degradation product 3 [lysosome]
   Genes: GALNS

237. (No3)
   1.9069e-06 prot_P16278 [extracellular] + pmet_HMR_7457 [lysosome] -> 2 galactose [lysosome] + keratan sulfate II (core 2-linked), degradation product 3 [lysosome]
   Genes: GLB1

238. (No4)
   1.2077e-05 prot_Q99519 [extracellular] + pmet_HMR_7457 [lysosome] -> 2 galactose [lysosome] + keratan sulfate II (core 2-linked), degradation product 3 [lysosome]
   Genes: NEU1

239. (No2)
   5.1824e-05 prot_P34059 [extracellular] + pmet_HMR_7456 [lysosome] -> keratan sulfate II (core 2-linked), degradation product 2 [lysosome] + sulfate [lysosome]
   Genes: GALNS

240. (No3)
   1.9069e-06 prot_P16278 [extracellular] + pmet_HMR_7456 [lysosome] -> keratan sulfate II (core 2-linked), degradation product 2 [lysosome] + sulfate [lysosome]
   Genes: GLB1

241. (No4)
   1.2077e-05 prot_Q99519 [extracellular] + pmet_HMR_7456 [lysosome] -> keratan sulfate II (core 2-linked), degradation product 2 [lysosome] + sulfate [lysosome]
   Genes: NEU1

242. (No2)
   5.1824e-05 prot_P34059 [extracellular] + pmet_HMR_7455 [lysosome] -> keratan sulfate II (core 2-linked), degradation product 1 [lysosome] + N-acetylneuraminate [lysosome]
   Genes: GALNS

243. (No3)
   1.9069e-06 prot_P16278 [extracellular] + pmet_HMR_7455 [lysosome] -> keratan sulfate II (core 2-linked), degradation product 1 [lysosome] + N-acetylneuraminate [lysosome]
   Genes: GLB1

244. (No4)
   1.2077e-05 prot_Q99519 [extracellular] + pmet_HMR_7455 [lysosome] -> keratan sulfate II (core 2-linked), degradation product 1 [lysosome] + N-acetylneuraminate [lysosome]
   Genes: NEU1

245. (arm)
   H2O + keratan sulfate II (core 4-linked) -> pmet_HMR_7484  (lysosome)
   Genes: CTSA or GALNS or GLB1 or NEU1

246. (No1)
   1.5632e-07 prot_P10619 [extracellular] + pmet_HMR_7484 [lysosome] -> keratan sulfate II (core 4-linked), degradation product 1 [lysosome] + N-acetylneuraminate [lysosome]
   Genes: CTSA

247. (arm)
   H2O + keratan sulfate II (core 4-linked), degradation product 1 -> pmet_HMR_7485  (lysosome)
   Genes: CTSA or GALNS or GLB1 or NEU1

248. (No1)
   1.5632e-07 prot_P10619 [extracellular] + pmet_HMR_7485 [lysosome] -> keratan sulfate II (core 4-linked), degradation product 2 [lysosome] + sulfate [lysosome]
   Genes: CTSA

249. (arm)
   2 H2O + keratan sulfate II (core 4-linked), degradation product 2 -> pmet_HMR_7486  (lysosome)
   Genes: CTSA or GALNS or GLB1 or NEU1

250. (No1)
   1.5632e-07 prot_P10619 [extracellular] + pmet_HMR_7486 [lysosome] -> 2 galactose [lysosome] + keratan sulfate II (core 4-linked), degradation product 3 [lysosome]
   Genes: CTSA

251. (No1)
   H2O [lysosome] + keratan sulfate II (core 4-linked), degradation product 3 [lysosome] + 0.00018077 prot_P15586 [extracellular] -> keratan sulfate II (core 4-linked), degradation product 4 [lysosome] + sulfate [lysosome]
   Genes: GNS

252. (arm)
   2 H2O + keratan sulfate II (core 4-linked), degradation product 4 -> pmet_HMR_7489  (lysosome)
   Genes: HEXB or HEXD or HEXA

253. (No1)
   2.0032e-07 prot_P07686 [extracellular] + pmet_HMR_7489 [lysosome] -> keratan sulfate II (core 2-linked), degradation product 5 [lysosome] + 2 N-acetylglucosamine [lysosome]
   Genes: HEXB

254. (No2)
   2.0032e-07 prot_Q8WVB3 [extracellular] + pmet_HMR_7489 [lysosome] -> keratan sulfate II (core 2-linked), degradation product 5 [lysosome] + 2 N-acetylglucosamine [lysosome]
   Genes: HEXD

255. (No3)
   2.0032e-07 prot_P06865 [extracellular] + pmet_HMR_7489 [lysosome] -> keratan sulfate II (core 2-linked), degradation product 5 [lysosome] + 2 N-acetylglucosamine [lysosome]
   Genes: HEXA

256. (arm)
   3 H2O + keratan sulfate II (core 4-linked), degradation product 3 -> pmet_HMR_7488  (lysosome)
   Genes: HEXB or HEXD or HEXA

257. (No1)
   2.0032e-07 prot_P07686 [extracellular] + pmet_HMR_7488 [lysosome] -> keratan sulfate II (core 2-linked), degradation product 5 [lysosome] + 2 N-acetylglucosamine [lysosome] + sulfate [lysosome]
   Genes: HEXB

258. (No2)
   2.0032e-07 prot_Q8WVB3 [extracellular] + pmet_HMR_7488 [lysosome] -> keratan sulfate II (core 2-linked), degradation product 5 [lysosome] + 2 N-acetylglucosamine [lysosome] + sulfate [lysosome]
   Genes: HEXD

259. (No3)
   2.0032e-07 prot_P06865 [extracellular] + pmet_HMR_7488 [lysosome] -> keratan sulfate II (core 2-linked), degradation product 5 [lysosome] + 2 N-acetylglucosamine [lysosome] + sulfate [lysosome]
   Genes: HEXA

260. (No2)
   5.1824e-05 prot_P34059 [extracellular] + pmet_HMR_7486 [lysosome] -> 2 galactose [lysosome] + keratan sulfate II (core 4-linked), degradation product 3 [lysosome]
   Genes: GALNS

261. (No3)
   1.9069e-06 prot_P16278 [extracellular] + pmet_HMR_7486 [lysosome] -> 2 galactose [lysosome] + keratan sulfate II (core 4-linked), degradation product 3 [lysosome]
   Genes: GLB1

262. (No4)
   1.2077e-05 prot_Q99519 [extracellular] + pmet_HMR_7486 [lysosome] -> 2 galactose [lysosome] + keratan sulfate II (core 4-linked), degradation product 3 [lysosome]
   Genes: NEU1

263. (No2)
   5.1824e-05 prot_P34059 [extracellular] + pmet_HMR_7485 [lysosome] -> keratan sulfate II (core 4-linked), degradation product 2 [lysosome] + sulfate [lysosome]
   Genes: GALNS

264. (No3)
   1.9069e-06 prot_P16278 [extracellular] + pmet_HMR_7485 [lysosome] -> keratan sulfate II (core 4-linked), degradation product 2 [lysosome] + sulfate [lysosome]
   Genes: GLB1

265. (No4)
   1.2077e-05 prot_Q99519 [extracellular] + pmet_HMR_7485 [lysosome] -> keratan sulfate II (core 4-linked), degradation product 2 [lysosome] + sulfate [lysosome]
   Genes: NEU1

266. (No2)
   5.1824e-05 prot_P34059 [extracellular] + pmet_HMR_7484 [lysosome] -> keratan sulfate II (core 4-linked), degradation product 1 [lysosome] + N-acetylneuraminate [lysosome]
   Genes: GALNS

267. (No3)
   1.9069e-06 prot_P16278 [extracellular] + pmet_HMR_7484 [lysosome] -> keratan sulfate II (core 4-linked), degradation product 1 [lysosome] + N-acetylneuraminate [lysosome]
   Genes: GLB1

268. (No4)
   1.2077e-05 prot_Q99519 [extracellular] + pmet_HMR_7484 [lysosome] -> keratan sulfate II (core 4-linked), degradation product 1 [lysosome] + N-acetylneuraminate [lysosome]
   Genes: NEU1